One subsystem of 319942.14 (emmamglass/ProbioticsAndWomensHealth), a genome-scale metabolic model of Staphylococcus croceilyticus: 5 reactions and 1 gene.
The model file names no subsystems; reactions are grouped by the subsystem or pathway that their identifiers have in BiGG, VMH, KEGG or MetaCyc, so a group may be only a fragment of its pathway.
Gene identifiers with a prefix, such as pkc:PKB_2102, appear to be sequence matches in KEGG and can belong to other species.

- 4-Fluorobenzoate + NADH + O2 + H+ <-> 4-Fluorocyclohexadiene-cis,cis-1,2-diol-1-carboxylate + NAD in the cytosol. 4-fluorobenzoate,NADH:oxygen oxidoreductase (1,2-hydroxylating) (EC 1.14.12.10), encoded by pkc:PKB_2102.
- 2-Fluorobenzoate + NADH + O2 + H+ <-> 2-Fluorocyclohexadiene-cis,cis-1,2-diol-1-carboxylate + NAD in the cytosol. 2-fluorobenzoate,NADH:oxygen oxidoreductase (1,2-hydroxylating) (EC 1.14.12.10), encoded by pkc:PKB_2102.
- 3-Fluorobenzoate + NADH + O2 + H+ <-> 3-Fluorocyclohexadiene-cis,cis-1,2-diol-1-carboxylate + NAD in the cytosol. 3-fluorobenzoate,NADH:oxygen oxidoreductase (1,2-hydroxylating) (EC 1.14.12.10), encoded by pkc:PKB_2102.
- NADH + O2 + H+ + 2-Fluorobenzoate <-> 6-Fluorocyclohexadiene-cis,cis-1,2-diol-1-carboxylate + NAD in the cytosol. 2-fluorobenzoate,NADH:oxygen oxidoreductase (1,2-hydroxylating) (EC 1.14.12.10), encoded by pkc:PKB_2102.
- NADH + O2 + H+ + 3-Fluorobenzoate <-> 5-Fluorocyclohexadiene-cis,cis-1,2-diol-1-carboxylate + NAD in the cytosol. 3-fluorobenzoate,NADH:oxygen oxidoreductase (1,2-hydroxylating) (EC 1.14.12.10), encoded by pkc:PKB_2102.

Subsystem: Fluorobenzoate degradation